Chromatin organisation > DNA methylation > RNA-directed DNA methylation (RdDM) pathway > RNA polymerase-V auxiliary factor (KTF1/SPT5L)
Triticum turgidum, MapMan bin assignment (PLAZA 5.0)

Identifier: 12.5.1.5
Parent bin: Chromatin organisation > DNA methylation > RNA-directed DNA methylation (RdDM) pathway

Genes assigned to this bin (2):
- TRITD1Av1G191580
- TRITD1Bv1G181060
